Nucleotide interconversion in Bacteroides uniformis ERR2230160
Subsystem of AGORA2 Bacteroides uniformis ERR2230160, a genome-scale metabolic model of Bacteroides uniformis ERR2230160, version 2.01. It holds 47 reactions and 30 genes.

reaction | equation | compartment | EC | gene rule | PMID
2,3-Cyclic UMP 3-nucleotidohydrolase | 2,3-cyclic UMP(1-) + Water => 3-UMP(2-) + proton | cytosol | 3.1.4.16 | ERR2230160.contigs.RAST.CDS.396 | -
2,3-Cyclic CMP 3-nucleotidohydrolase | 2,3-Cyclic CMP + Water => 3-cmp + proton | cytosol | 3.1.4.16 | ERR2230160.contigs.RAST.CDS.396 | -
2,3-Cyclic AMP 3-nucleotidohydrolase | 2,3-Cyclic AMP + Water => 3-AMP(2-) + proton | cytosol | 3.1.4.16 | ERR2230160.contigs.RAST.CDS.396 | -
2,3-Cyclic GMP 3-nucleotidohydrolase | 2,3-Cyclic GMP + Water => 3-GMP + proton | cytosol | 3.1.4.16 | ERR2230160.contigs.RAST.CDS.396 | -
Adenylate Kinase | AMP + ATP <=> 2 ADP | cytosol | 2.7.4.3 | ERR2230160.contigs.RAST.CDS.3373 | -
ADPribose Diphosphatase | ADPribose + Water => AMP + 2 proton + alpha-D-Ribose 5-phosphate | cytosol | 3.6.1.13 | ERR2230160.contigs.RAST.CDS.3453 | -
Adenylosuccinate Synthase | L-aspartate + GTP + IMP => N6-(1,2-Dicarboxyethyl)-AMP + GDP + 2 proton + hydrogenphosphate | cytosol | 6.3.4.4 | ERR2230160.contigs.RAST.CDS.3984 | -
AMP nucleosidase | AMP + Water => Adenine + alpha-D-Ribose 5-phosphate | cytosol | 3.2.2.4 | ERR2230160.contigs.RAST.CDS.4172 | -
Purine-Nucleoside Phosphorylase (Adenosine) | Adenosine + hydrogenphosphate <=> Adenine + alpha-D-Ribose 1-phosphate | cytosol | 2.4.2.1 | ERR2230160.contigs.RAST.CDS.1675 or ERR2230160.contigs.RAST.CDS.3095 | -
Purine-Nucleoside Phosphorylase (Xanthosine) | hydrogenphosphate + xanthosine <=> alpha-D-Ribose 1-phosphate + Xanthine | cytosol | 2.4.2.-, 2.4.2.1 | ERR2230160.contigs.RAST.CDS.3095 or ERR2230160.contigs.RAST.CDS.1675 | -
3, 5-Bisphosphate Nucleotidase | Water + adenosine 3,5-bismonophosphate(4-) => AMP + hydrogenphosphate | cytosol | 3.1.3.7, 3.1.3.97 | ERR2230160.contigs.RAST.CDS.2787 | -
ATPcytidine 5-Phosphotransferase | ATP + Cytidine => ADP + CMP + proton | cytosol | 2.7.1.213, 2.7.1.48 | ERR2230160.contigs.RAST.CDS.1300 or ERR2230160.contigs.RAST.CDS.1027 | -
cytidine kinase (GTP) | Cytidine + GTP => CMP + GDP + proton | cytosol | 2.7.1.213, 2.7.1.48 | ERR2230160.contigs.RAST.CDS.1300 or ERR2230160.contigs.RAST.CDS.1027 | -
ITPcytidine 5-phosphotransferase | Cytidine + ITP(3-) => CMP + proton + IDP(3-) | cytosol | 2.7.4.14 | ERR2230160.contigs.RAST.CDS.3477 or ERR2230160.contigs.RAST.CDS.3446 | -
Cytidylate Kinase (CMP) | ATP + CMP <=> ADP + CDP | cytosol | 2.7.4.14, 2.7.4.25 | ERR2230160.contigs.RAST.CDS.3477 or ERR2230160.contigs.RAST.CDS.3446 | -
Cytidylate Kinase (dCMP) | ATP + dCMP <=> ADP + dCDP | cytosol | 2.7.4.13, 2.7.4.14, 2.7.4.25 | ERR2230160.contigs.RAST.CDS.3477 or ERR2230160.contigs.RAST.CDS.3446 | -
Deoxyguanylate Kinase (dGMP:ATP) | ATP + dGMP <=> ADP + dGDP | cytosol | 2.7.4.12, 2.7.4.13, 2.7.4.8 | ERR2230160.contigs.RAST.CDS.3622 or ERR2230160.contigs.RAST.CDS.2926 | -
Deoxyuridine Kinase (ATP:Deoxyuridine) | ATP + Deoxyuridine => ADP + dUMP + proton | cytosol | 2.7.1.145, 2.7.1.21 | ERR2230160.contigs.RAST.CDS.2194 | -
Thymidylate Synthase | dUMP + 5,10-Methylenetetrahydrofolate => 7,8-Dihydrofolate + dTMP | cytosol | 2.1.1.45 | ERR2230160.contigs.RAST.CDS.3232 or ERR2230160.contigs.RAST.CDS.3490 | -
DTMP Kinase | ATP + dTMP => ADP + dTDP | cytosol | 2.7.4.12, 2.7.4.13, 2.7.4.9 | - | -
Nucleoside-Diphosphate Kinase (ATP:dTDP) | ATP + dTDP <=> ADP + dTTP | cytosol | 2.7.4.6 | - | -
Deoxyuridine Phosphorylase | Deoxyuridine + hydrogenphosphate <=> 2-Deoxy-D-ribose 1-phosphate + uracil | cytosol | 2.4.2.1, 2.4.2.2, 2.4.2.3, 2.4.2.4 | ERR2230160.contigs.RAST.CDS.3095 or ERR2230160.contigs.RAST.CDS.1675 | -
IMP Dehydrogenase | Water + IMP + Nicotinamide adenine dinucleotide => proton + Nicotinamide adenine dinucleotide - reduced + Xanthosine 5-phosphate | cytosol | 1.1.1.205 | ERR2230160.contigs.RAST.CDS.906 | -
GMP Synthase | ATP + L-glutamine + Water + Xanthosine 5-phosphate => AMP + L-glutamate + GMP + 2 proton + Diphosphate | cytosol | 6.3.5.2 | ERR2230160.contigs.RAST.CDS.3302 or ERR2230160.contigs.RAST.CDS.3569 or ERR2230160.contigs.RAST.CDS.3301 | -
Guanylate Kinase (GMP:ATP) | ATP + GMP <=> ADP + GDP | cytosol | 2.7.4.8 | ERR2230160.contigs.RAST.CDS.2926 or ERR2230160.contigs.RAST.CDS.3622 | -
guanylate kinase (GMPdATP) | dATP + GMP <=> dADP + GDP | cytosol | 2.7.4.8 | ERR2230160.contigs.RAST.CDS.2926 or ERR2230160.contigs.RAST.CDS.3622 | -
ATP:AMP Phosphotransferase Ec:2.7.4.11 | ATP + dAMP(2-) <=> ADP + dADP | cytosol | 2.7.4.11 | ERR2230160.contigs.RAST.CDS.3373 | -
5-Nucleotidase (GMP) | GMP + Water => Guanosine + hydrogenphosphate | cytosol | 3.1.3.5 | ERR2230160.contigs.RAST.CDS.1216 or ERR2230160.contigs.RAST.CDS.1215 or ERR2230160.contigs.RAST.CDS.396 | -
5-Nucleotidase (XMP) | Water + Xanthosine 5-phosphate => hydrogenphosphate + xanthosine | cytosol | 3.1.3.5 | ERR2230160.contigs.RAST.CDS.396 or ERR2230160.contigs.RAST.CDS.1215 or ERR2230160.contigs.RAST.CDS.1216 | -
Nucleoside-Diphosphate Kinase (ATP:GDP) | ATP + GDP <=> ADP + GTP | cytosol | 2.7.4.6 | - | -
Nucleoside-Diphosphate Kinase (ATP:UDP) | ATP + UDP <=> ADP + UTP | cytosol | 2.7.4.6 | - | -
CTP Synthase (NH3) | ATP + Ammonium + UTP => ADP + CTP + 2 proton + hydrogenphosphate | cytosol | 6.3.4.2 | ERR2230160.contigs.RAST.CDS.4005 | -
ribonucleoside-triphosphate reductase (CTP) | CTP + Reduced thioredoxin => dCTP + Water + Oxidized thioredoxin | cytosol | 1.17.4.2 | ERR2230160.contigs.RAST.CDS.719 | -
UTPcytidine 5-phosphotransferase | Cytidine + UTP => CMP + proton + UDP | cytosol | 2.7.1.48 | ERR2230160.contigs.RAST.CDS.1300 or ERR2230160.contigs.RAST.CDS.1027 | -
ribonucleoside-triphosphate reductase (UTP) | Reduced thioredoxin + UTP => dUTP + Water + Oxidized thioredoxin | cytosol | 1.17.4.2 | ERR2230160.contigs.RAST.CDS.719 | -
5-Nucleotidase (dAMP) | dAMP(2-) + Water => 2-deoxyadenosine + hydrogenphosphate | cytosol | 3.1.3.5, 3.1.3.89 | ERR2230160.contigs.RAST.CDS.1216 or ERR2230160.contigs.RAST.CDS.396 or ERR2230160.contigs.RAST.CDS.1215 | -
5-Nucleotidase (AMP) | AMP + Water => Adenosine + hydrogenphosphate | cytosol | 3.1.3.5 | ERR2230160.contigs.RAST.CDS.1216 or ERR2230160.contigs.RAST.CDS.396 or ERR2230160.contigs.RAST.CDS.1215 | -
5-Nucleotidase (dGMP) | dGMP + Water => Deoxyguanosine + hydrogenphosphate | cytosol | 3.1.3.5, 3.1.3.89 | ERR2230160.contigs.RAST.CDS.1216 or ERR2230160.contigs.RAST.CDS.396 or ERR2230160.contigs.RAST.CDS.1215 | -
guanosine-3,5-bis(diphosphate) 3-diphosphatase | Water + Guanosine 3,5-bis(diphosphate) => GDP + Diphosphate | cytosol | 3.1.7.2 | ERR2230160.contigs.RAST.CDS.3126 | -
ribonucleoside-triphosphate reductase (ATP) | ATP + Reduced thioredoxin => dATP + Water + Oxidized thioredoxin | cytosol | 1.17.4.2 | ERR2230160.contigs.RAST.CDS.719 | -
ribonucleoside-triphosphate reductase (GTP) | GTP + Reduced thioredoxin => dGTP + Water + Oxidized thioredoxin | cytosol | 1.17.4.2 | ERR2230160.contigs.RAST.CDS.719 | -
Nucleoside triphosphate tripolyhydrolase | dGTP + Water => Deoxyguanosine + triphosphate(5-) | cytosol | 3.1.5.1 | ERR2230160.contigs.RAST.CDS.1589 | -
adenylate kinase (Inorganic triphosphate) | AMP + triphosphate(5-) <=> ADP + Diphosphate | cytosol | 2.7.4.3 | ERR2230160.contigs.RAST.CDS.3373 | -
Sulfate Adenylyltransferase | ATP + proton + sulfate => 5-adenylyl sulfate(2-) + Diphosphate | cytosol | 2.7.7.4 | ERR2230160.contigs.RAST.CDS.2784 or ERR2230160.contigs.RAST.CDS.2782 | -
Adenylyl-Sulfate Kinase | 5-adenylyl sulfate(2-) + ATP => ADP + proton + Phosphoadenosine phosphosulfate | cytosol | 2.7.1.25 | ERR2230160.contigs.RAST.CDS.2785 | -
Thymidine Kinase (ATP:Thymidine) | ATP + Thymidine => ADP + dTMP + proton | cytosol | 2.7.1.145, 2.7.1.21 | ERR2230160.contigs.RAST.CDS.2194 | -
uridylate kinase (UMP) | ATP + UMP => ADP + UDP | cytosol | 2.7.4.22 | - | -